# RNA processing > pre-mRNA splicing > U12-type-intron-specific minor spliceosome > U11 small nuclear ribonucleoprotein particle (snRNP) > protein factor (U11-35K)

Organism: Gossypium hirsutum
Source: MapMan bin assignment (PLAZA 5.0)

Genes assigned to this bin (2):
- Gohir.A09G168800
- Gohir.D09G164500

Identifier: 16.2.4.1.1
Parent bin: RNA processing > pre-mRNA splicing > U12-type-intron-specific minor spliceosome > U11 small nuclear ribonucleoprotein particle (snRNP)
